A KEGG organism pathway
Organism: Propionimicrobium sp. PCR01-08-3 (Prokaryotes > Bacteria > Actinomycetota > Propionimicrobium)
Genes are placed on KEGG's reference pathway by orthology. The organism may not use every step.

[Reactions]
* L-Methionine => S-Adenosyl-L-methionine. Orthophosphate + Diphosphate + S-Adenosyl-L-methionine <=> ATP + L-Methionine + H2O (R00177, EC 2.5.1.6). Catalysed by S-adenosylmethionine synthetase: metK (QQ658_06055).
* cis-beta-D-Glucosyl-2-hydroxycinnamate => cis-2-Hydroxycinnamate. cis-beta-D-Glucosyl-2-hydroxycinnamate + H2O <=> cis-2-Hydroxycinnamate + D-Glucose (R04998, EC 3.2.1.21). Catalysed by beta-glucosidase: QQ658_09270.

This pathway is Biosynthesis of various plant secondary metabolites - Propionimicrobium sp. PCR01-08-3.
KEGG pathway prop00999
Class: Metabolism > Biosynthesis of other secondary metabolites
